Organism: Kangiella profundi. Proteins placed by automatic annotation (unreviewed entries).

Member: ribonucleoside-diphosphate reductase (EC 1.17.4.1). Genes: CW740_08165 (A0A2K9A912), CW740_08160 (A0A2K9AZB3)
  a 2'-deoxyribonucleoside 5'-diphosphate + [thioredoxin]-disulfide + H2O = a ribonucleoside 5'-diphosphate + [thioredoxin]-dithiol [RHEA:23252]

Pathway: DNA replication (genetic information processing) in Kangiella profundi.
